Organism: Mus musculus
Source: Rat Genome Database disease ontology annotations
Evidence codes: ISO sequence orthology

Genes annotated directly (1):
- Gucy1a1 (guanylate cyclase 1, soluble, alpha 1): ISO from ClinVar

Disease: Moyamoya Disease 1
Identifier: DOID:9005580
Synonyms: MYMY1; spontaneous occlusion of the circle of Willis
Parent terms: is a Moyamoya disease
